Organism: Mus musculus (translated from human by orthology)

Regulation collected from pathway and interaction resources:
E2f4 (Transcription factor E2F4) regulates transcription of [this gene product] [ENCODE-proximal, HTRIdb; PMID 17531812]
Binding partners, no direction known: Ncs1 [HINT, IntAct; PMID 33961781, 32296183]

Target: Cep89
Identifier: Q9CZX2
Protein name: Centrosomal protein of 89 kDa